Organism: Cucumis sativus
Source: MapMan bin assignment (MapMan store resource 536)

Module N (3):
csav3_3g017880, csav3_3g039600, csav3_4g001900

Module Q (6):
yp_004849328.1, yp_004849348.1, csav3_5g015950, csav3_ung210330, csav3_4g035540, csav3_7g023570

Module P (9):
yp_004849319.1, csav3_ung208670, yp_004849353.1, yp_004849330.1, yp_004849322.1, yp_004849354.1, yp_004849335.1, yp_004849337.1, csav3_ung208560

Non-core modules (32):
csav3_1g006060, csav3_3g002850, csav3_6g008500, csav3_5g027560, csav3_6g044180, csav3_1g004610, csav3_2g015290, csav3_4g011920, csav3_7g027180, csav3_4g037120, csav3_4g000760, csav3_3g017590, csav3_2g012290, csav3_1g000460, csav3_2g028880, csav3_2g026040, csav3_ung053450, csav3_5g036890, csav3_2g036030, csav3_2g025040, csav3_4g005550, csav3_1g017030, csav3_6g007320, csav3_1g037430, csav3_5g005640,
csav3_1g014900, csav3_5g030290, csav3_4g027390, csav3_3g039010, csav3_2g015020, csav3_1g006620, csav3_6g053130

Assembly (14):
csav3_2g024420 csav3_3g003070 csav3_3g005130 csav3_3g022410 csav3_4g002610 csav3_5g024660 csav3_5g037870 csav3_5g040210 csav3_6g004620 csav3_6g006530 csav3_6g017270 csav3_6g021750 csav3_6g037000 csav3_ung176370

MapMan bin: Cellular respiration > oxidative phosphorylation > NADH dehydrogenase complex
Identifier: 2.4.1
Parent bin: Cellular respiration > oxidative phosphorylation
Child terms with annotated genes: Cellular respiration > oxidative phosphorylation > NADH dehydrogenase complex > module N (electron input) (3); Cellular respiration > oxidative phosphorylation > NADH dehydrogenase complex > module Q (electron output) (6); Cellular respiration > oxidative phosphorylation > NADH dehydrogenase complex > module P (proton translocation) (9); Cellular respiration > oxidative phosphorylation > NADH dehydrogenase complex > non-core modules (32); Cellular respiration > oxidative phosphorylation > NADH dehydrogenase complex > assembly (14)
